Organism: Rattus norvegicus

Inferred computationally, by protein orthology, from the curated human pathway; names of forms and residue numbers follow that pathway's proteins.

Steps, following the curated links (steps without a link are placed after those that make their inputs):

Step 1: Fyn/Lyn-mediated phosphorylation of FcR1 gamma
Reaction: 2 ATP [cytosol] + GPVI:FceRI gamma:FYN:LYN:Collagen type I [plasma membrane] → GPVI:phosphorylated Fc Epsilon R1 gamma:FYN:LYN:Collagen type I [plasma membrane] + 2 ADP [cytosol]
Catalyst: GPVI:FceRI gamma:FYN:LYN:Collagen type I [plasma membrane], protein tyrosine kinase activity (EC 2.7.10.2)
Where:
  GPVI:FceRI gamma:FYN:LYN:Collagen type I = complex of Collagen type I fibril, GPVI:FceRI gamma:FYN:LYN
  GPVI:FceRI gamma:FYN:LYN = complex of Fyn, GP VI : FceRI gamma dimer, Lyn
  GP VI : FceRI gamma dimer = complex of GP6, FCERIG dimer
  FCERIG dimer = complex of 2 FCER1G
  GPVI:phosphorylated Fc Epsilon R1 gamma:FYN:LYN:Collagen type I = complex of Collagen type I fibril, GPVI:phosphorylated Fc Epsilon R1 gamma:FYN:LYN
  GPVI:phosphorylated Fc Epsilon R1 gamma:FYN:LYN = complex of Fyn, GP VI : phosphorylated Fc Epsilon R1 gamma complex, Lyn
  GP VI : phosphorylated Fc Epsilon R1 gamma complex = complex of GP6, 2 phospho-Fcer1g
  phospho-Fcer1g: with O4'-phospho-L-tyrosine at 65, O4'-phospho-L-tyrosine at 76
Evidence (PubMed): 9028946
Next: step 2

Step 2: Binding of Syk tyrosine kinase
Reaction: SYK [cytosol] + GPVI:phosphorylated Fc Epsilon R1 gamma:FYN:LYN:Collagen type I [plasma membrane] → GPVI:phosphorylated Fc Epsilon R1 gamma:FYN:LYN:Collagen type I:SYK [plasma membrane]
Where:
  GPVI:phosphorylated Fc Epsilon R1 gamma:FYN:LYN:Collagen type I:SYK = complex of SYK, GPVI:phosphorylated Fc Epsilon R1 gamma:FYN:LYN:Collagen type I
Evidence (PubMed): 10669724
Next: step 3, step 10

Step 3: SYK autophosphorylates
Reaction: GPVI:phosphorylated Fc Epsilon R1 gamma:FYN:LYN:Collagen type I:SYK [plasma membrane] + ATP [cytosol] → GPVI:phosphorylated Fc Epsilon R1 gamma:FYN:LYN:Collagen type I:p-Y348-SYK [plasma membrane] + ADP [cytosol]
Catalyst: GPVI:phosphorylated Fc Epsilon R1 gamma:FYN:LYN:Collagen type I:SYK [plasma membrane], non-membrane spanning protein tyrosine kinase activity (active unit: SYK) (EC 2.7.10.2)
Negative regulators: G6B:PTPN6,PTPN11 [plasma membrane]
Where:
  GPVI:phosphorylated Fc Epsilon R1 gamma:FYN:LYN:Collagen type I:p-Y348-SYK = complex of GPVI:phosphorylated Fc Epsilon R1 gamma:FYN:LYN:Collagen type I, p-Y348-SYK (Syk)
  p-Y348-SYK (Syk): with O4'-phospho-L-tyrosine at 348
  G6B:PTPN6,PTPN11 = complex of SHP1,SHP2, Mpig6b
  SHP1,SHP2 = any of PTPN6, PTPN11
Evidence (PubMed): 18955485, 1874735, 9099676, 11481033, 19409513, 18818202
Next: step 4

Step 4: p-Y348-SYK dissociates
Reaction: GPVI:phosphorylated Fc Epsilon R1 gamma:FYN:LYN:Collagen type I:p-Y348-SYK [plasma membrane] → GPVI:phosphorylated Fc Epsilon R1 gamma:FYN:LYN:Collagen type I [plasma membrane] + p-Y348-SYK (Syk) [cytosol]
Evidence (PubMed): 8617742, 9099676, 18689684
Next: step 9, step 5

Step 5: Syk activation leads to SLP-76 activation
Reaction: LCP2 + 3 ATP → phospho-Lcp2 + 3 ADP
Location: cytosol
Catalyst: p-Y348-SYK (Syk), protein tyrosine kinase activity (EC 2.7.10.2)
Where:
  phospho-Lcp2: with O4'-phospho-L-tyrosine at 113, O4'-phospho-L-tyrosine at 128, O4'-phospho-L-tyrosine at 145
Evidence (PubMed): 19850008, 16493428, 10026222, 11901197, 8702662, 9884330, 22267732, 12555096, 11050236, 28736554
Next: step 8, step 6
Leads on, in another pathway, to: p-SLP-76 binds NCK

Step 6: SLP-76 stimulates PLC gamma 2
Reaction: Plcg2 → phospho-Plcg2 {phosphorylated residue}
Location: plasma membrane
Positive regulators: phospho-Lcp2 [cytosol]
Evidence (PubMed): 12813055, 11050236, 10469124, 12832405
Next: step 7

Step 7: PLC gamma 2-mediated PIP2 hydrolysis
Reaction: PIP2 [plasma membrane] → IP3 [cytosol] + DAG [plasma membrane]
Catalyst: phospho-Plcg2 {phosphorylated residue} [plasma membrane], C-type glycerophospholipase activity (EC 3.1.4.3)
Positive regulators: p-Y7-CLEC1B dimer:PDPN:SYK [plasma membrane]
Where:
  PIP2 = 1-phosphatidyl-1D-myo-inositol 4,5-bisphosphate(5-)
  IP3 = 1D-myo-inositol 1,4,5-trisphosphate(6-)
  DAG = 1,2-diacyl-sn-glycerol
  p-Y7-CLEC1B dimer:PDPN:SYK = complex of p-Y7-CLEC1B dimer:PDPN, SYK
  p-Y7-CLEC1B dimer:PDPN = complex of PDPN, p-Y7-CLEC1B dimer
  p-Y7-CLEC1B dimer = complex of 2 phospho-Clec1b
  phospho-Clec1b: with O4'-phospho-L-tyrosine at 7
Evidence (PubMed): 2841328
Leads on, in another pathway, to: DAG is metabolized by DAGL to 2-AG; Activation of conventional Protein Kinase C; Binding of IP3 to IP3 receptor; Activation of Protein Kinase C novel isoforms; DAG activation of TRPC channels; DAG kinase produces phosphatidic acid from DAG

Step 8: p-SLP-76 binds VAV
Reaction: phospho-Lcp2 + VAV1,2,3 → p-SLP-76:VAV
Location: cytosol
Where:
  VAV1,2,3 = any of VAV1, VAV2, VAV3
  p-SLP-76:VAV = complex of phospho-Lcp2, VAV1,2,3
Evidence (PubMed): 8673706, 11607831, 11262396, 15708849

Step 9: Syk/Lck phosphorylate LAT
Reaction: LAT [plasma membrane] + 2 ATP [cytosol] → phospho-Lat {O4'-phospho-L-tyrosine at 200, O4'-phospho-L-tyrosine at 220} [plasma membrane] + 2 ADP [cytosol]
Catalyst: p-Y348-SYK/LCK [cytosol], protein tyrosine kinase activity (EC 2.7.10.2)
Where:
  p-Y348-SYK/LCK = any of LCK, p-Y348-SYK (Syk)
Evidence (PubMed): 16938345, 11901197, 16102042

Step 10: GPVI stimulates PI3K beta, gamma
Reaction: GPVI:phosphorylated Fc Epsilon R1 gamma:FYN:LYN:Collagen type I:SYK [plasma membrane] → PI3K beta [cytosol] + PI3K gamma [cytosol]
Where:
  PI3K beta = complex of PI3K-regulatory subunits, Pik3cb
  PI3K-regulatory subunits = any of PIK3R1, PIK3R2, PIK3R3
  PI3K gamma = complex of PIK3CG, PI3-kinase gamma, regulatory subunit
  PI3-kinase gamma, regulatory subunit = any of PIK3R5, PIK3R6
Evidence (PubMed): 9852111, 19515725, 19700402
Next: step 11

Step 11: PI3K alpha, beta, gamma convert PIP2 to PIP3
Reaction: ATP [cytosol] + PIP2 [plasma membrane] → PIP3 [plasma membrane] + ADP [cytosol]
Catalyst: PI3K alpha, beta, gamma [cytosol], 1-phosphatidylinositol-4,5-bisphosphate 3-kinase activity (EC 2.7.1.153)
Where:
  PIP3 = 1-phosphatidyl-1D-myo-inositol 3,4,5-trisphosphate(7-)
  PI3K alpha, beta, gamma = any of PI3K beta, PI3K gamma, PI3K alpha
  PI3K alpha = complex of PI3K-regulatory subunits, PIK3CA
Evidence (PubMed): 7624799, 17371249, 9759495, 8246984
Follows, from another pathway: RAC1,RAC2,RHOG activate PI3K
Next: step 12
Leads on, in another pathway, to: PIP3 recruits AKT to the membrane; PIP3 recruits PDK1 and AKT to the membrane

Step 12: PIP3 recruits PDPK1 to the membrane
Reaction: PDPK1 [cytosol] + PIP3 [plasma membrane] → PDPK1:PIP3 [plasma membrane]
Where:
  PDPK1:PIP3 = complex of PIP3, PDPK1
Evidence (PubMed): 9895304
Follows, from another pathway: PI3K bound to TRAT1 phosphorylates PIP2 to PIP3; CD28 bound PI3K phosphorylates PIP2 to PIP3; BCAP Signalosome phosphorylates PI(4,5)P2 forming PI(3,4,5)P3; CD19 Signalosome phosphorylates PI(4,5)P2 forming PI(3,4,5)P3; PI3K produces PIP3 and other phosphatidyl inositides; VEGFA dimer:p-6Y-VEGFR2 dimer:PI3K phosphorylates PIP2 to PIP3; G beta:gamma activated PI3Kgamma converts PIP2 to PIP3; PI3K phosphorylates PIP2 to PIP3
Leads on, in another pathway, to: AKT binds PDPK1

Step 13: CLEC1B dimer binds PDPN
Reaction: CLEC1B dimer + PDPN → CLEC1B dimer:PDPN
Location: plasma membrane
Where:
  CLEC1B dimer = complex of 2 CLEC1B
  CLEC1B dimer:PDPN = complex of CLEC1B dimer, PDPN
Evidence (PubMed): 16174766, 25368330, 18215137, 19824697, 17616532
Next: step 14

Step 14: Unknown kinase phosphorylates CLEC1B dimer:PDPN
Reaction: ATP [cytosol] + CLEC1B dimer:PDPN [plasma membrane] → p-Y7-CLEC1B dimer:PDPN [plasma membrane] + ADP [cytosol]
Evidence (PubMed): 21693546, 16174766, 25368330, 18215137, 19422460, 21098033, 17339324, 17616532
Next: step 15

Step 15: p-Y7-CLEC1B dimer:PDPN binds SYK
Reaction: p-Y7-CLEC1B dimer:PDPN [plasma membrane] + SYK [cytosol] → p-Y7-CLEC1B dimer:PDPN:SYK [plasma membrane]
Negative regulators: G6B:PTPN6,PTPN11 [plasma membrane]
Evidence (PubMed): 18955485, 16174766, 22186994, 19422460, 21098033, 17616532

Step 16: VAV3 is a GEF for Rho/Rac family kinases
Reaction: VAV3 Rho/Rac effectors:GDP + GTP → GDP + VAV3 Rho/Rac effectors:GTP
Location: cytosol
Catalyst: phospho-Vav3, guanyl-nucleotide exchange factor activity
Where:
  VAV3 Rho/Rac effectors:GDP = complex of GDP, VAV3 effectors
  VAV3 effectors = any of RHOG, RAC1, RHOA
  VAV3 Rho/Rac effectors:GTP = complex of GTP, VAV3 effectors
  phospho-Vav3: with O4'-phospho-L-tyrosine at 173
Evidence (PubMed): 18589439, 15886116, 9032261, 8990121
Leads on, in another pathway, to: ROCK activation by RHO

Step 17: G6B binds PTPN6,PTPN11
Reaction: SHP1,SHP2 [cytosol] + Mpig6b [plasma membrane] → G6B:PTPN6,PTPN11 [plasma membrane]
Evidence (PubMed): 18955485, 17186946, 11544253, 3877778, 23185356

Step 18: VAV2 is a GEF for Rho/Rac family kinases
Reaction: GTP + VAV2 Rho/Rac effectors:GDP → GDP + VAV2 Rho/Rac effectors:GTP
Location: cytosol
Catalyst: phospho-Vav2, guanyl-nucleotide exchange factor activity
Where:
  VAV2 Rho/Rac effectors:GDP = complex of GDP, VAV2 effectors
  VAV2 effectors = any of RHOG, RHOA, RHOB, RAC1, Cdc42
  VAV2 Rho/Rac effectors:GTP = complex of VAV2 effectors, GTP
  phospho-Vav2: with O4'-phospho-L-tyrosine at 172
Evidence (PubMed): 18589439, 15886116, 9032261, 8990121
Leads on, in another pathway, to: ROCK activation by RHO

Step 19: VAV1 is a GEF for Rho/Rac family GTPases
Reaction: GTP + VAV1 Rho/Rac effectors:GDP → GDP + VAV1 Rho/Rac effectors:GTP
Location: cytosol
Catalyst: phospho-Vav1 {O4'-phospho-L-tyrosine at 174}, guanyl-nucleotide exchange factor activity
Positive regulators: PIP3:VAV1,2,3 [plasma membrane]
Negative regulators: VAV family:PIP2 [plasma membrane]
Where:
  VAV1 Rho/Rac effectors:GDP = complex of GDP, VAV1 effectors
  VAV1 effectors = any of RAC1, RAC2, RHOG, RHOA, Cdc42
  VAV1 Rho/Rac effectors:GTP = complex of VAV1 effectors, GTP
  VAV family:PIP2 = complex of PIP2, VAV family
  VAV family = any of VAV1, VAV2, VAV3
  PIP3:VAV1,2,3 = complex of PIP3, VAV1,2,3
Evidence (PubMed): 18589439, 17054426, 15886116, 9032261, 8990121

Participating genes (32): Cdc42, Clec1b, Fcer1g, Fyn, Gp6, Lat, Lck, Lcp2, Lyn, Mpig6b, Pdpk1, Pdpn, Pik3ca, Pik3cb, Pik3cg, Pik3r1, Pik3r2, Pik3r3, Pik3r5, Pik3r6, Plcg2, Ptpn11, Ptpn6, Rac1, Rac2, Rhoa, Rhob, Rhog, Syk, Vav1, Vav2, Vav3

Pathway: GPVI-mediated activation cascade
Reactome R-RNO-114604

Part of: Platelet activation, signaling and aggregation

Evidence (PubMed): 11943772, 16102042, 17127307, 12649139